XMP biosynthesis via de novo pathway in Marinomonas ushuaiensis DSM 15871

Class: Purine metabolism. Proteins placed by automatic annotation (unreviewed entries).

Sub-pathway: XMP from IMP
Step 1 of 1: IMP dehydrogenase (EC 1.1.1.205). Genes: guaB (MUS1_06365, X7E190)
  IMP + NAD(+) + H2O = XMP + NADH + H(+) [RHEA:11708]
